Histidine metabolism in Pseudomonas syringae pv tomato str DC3000
Subsystem of EMBL GEMs Pseudomonas syringae pv tomato str DC3000, a genome-scale metabolic model of Pseudomonas syringae pv tomato str DC3000. It holds 17 reactions and 20 genes.
The model file names no subsystems; reactions are grouped by the subsystem or pathway that their identifiers have in BiGG, VMH, KEGG or MetaCyc, so a group may be only a fragment of its pathway.

1. Allantoate amidinohydrolase  reversible, EC 3.5.3.4
   Allantoate + H2O <=> (-)-Ureidoglycolate + Urea  (cytosol)
   Genes: NP_793442.1

2. Phosphoribosylpyrophosphate synthetase, EC 2.7.6.1
   ATP + Alpha-D-Ribose 5-phosphate <=> AMP + H+ + 5-Phospho-alpha-D-ribose 1-diphosphate  (cytosol)
   Genes: NP_790938.1

3. ATP phosphoribosyltransferase, EC 2.4.2.17
   ATP + 5-Phospho-alpha-D-ribose 1-diphosphate => Diphosphate + 1-(5-Phosphoribosyl)-ATP  (cytosol)
   Genes: NP_794193.1

4. Phosphoribosyl-ATP pyrophosphatase, EC 3.6.1.31
   H2O + 1-(5-Phosphoribosyl)-ATP => H+ + Diphosphate + 1-(5-Phosphoribosyl)-AMP  (cytosol)
   Genes: NP_794885.1

5. Phosphoribosyl-AMP cyclohydrolase, EC 3.5.4.19
   H2O + 1-(5-Phosphoribosyl)-AMP => 1-(5-Phosphoribosyl)-5-[(5-phosphoribosylamino)methylideneamino]imidazole-4-carboxamide  (cytosol)
   Genes: NP_794884.1

6. 1-(5-phosphoribosyl)-5-[(5-phosphoribosylamino)methylideneamino)imidazole-4-carboxamide isomerase, EC 5.3.1.16
   1-(5-Phosphoribosyl)-5-[(5-phosphoribosylamino)methylideneamino]imidazole-4-carboxamide <=> 5-[(5-phospho-1-deoxyribulos-1-ylamino)methylideneamino]-1-(5-phosphoribosyl)imidazole-4-carboxamide  (cytosol)
   Genes: NP_795066.1

7. Imidazole-glycerol-3-phosphate synthase, EC 4.1.3.-
   L-Glutamine + 5-[(5-phospho-1-deoxyribulos-1-ylamino)methylideneamino]-1-(5-phosphoribosyl)imidazole-4-carboxamide => 5-Amino-1-(5-Phospho-D-ribosyl)imidazole-4-carboxamide + D-erythro-1-(Imidazol-4-yl)glycerol 3-phosphate + L-Glutamate + H+  (cytosol)
   Genes: NP_795065.1 and NP_795068.1

8. Imidazoleglycerol-phosphate dehydratase, EC 4.2.1.19
   D-erythro-1-(Imidazol-4-yl)glycerol 3-phosphate => H2O + 3-(Imidazol-4-yl)-2-oxopropyl phosphate  (cytosol)
   Genes: NP_795069.1

9. Histidinol-phosphate transaminase, EC 2.6.1.9
   L-Glutamate + 3-(Imidazol-4-yl)-2-oxopropyl phosphate => 2-Oxoglutarate + L-Histidinol phosphate  (cytosol)
   Genes: NP_794191.1

10. Histidinol-phosphatase, EC 3.1.3.15
   H2O + L-Histidinol phosphate => L-Histidinol + Phosphate  (cytosol)
   Genes: NP_790045.1

11. Histidinol dehydrogenase, EC 1.1.1.23
   H2O + L-Histidinol + 2 NAD+ => 3 H+ + L-Histidine + 2 NADH  (cytosol)
   Genes: NP_794192.1

12. Histidase r, EC 4.3.1.3
   L-Histidine => Ammonium + Urocanate  (cytosol)
   Genes: NP_794831.1 or NP_795005.1 or NP_795006.1

13. Urocanase, EC 4.2.1.49
   H2O + Urocanate => 4-Imidazolone-5-propanoate  (cytosol)
   Genes: NP_795001.1

14. Imidazolonepropionase, EC 3.5.2.7
   H2O + 4-Imidazolone-5-propanoate => H+ + N-Formimidoyl-L-glutamate  (cytosol)
   Genes: NP_792606.1 or NP_795008.1

15. Formimidoylglutamase, EC 3.5.3.8
   H+ + H2O + N-Formimidoyl-L-glutamate => L-Glutamate + Formamide  (cytosol)

16. FORGLUIH, EC 3.5.3.13
   2 H+ + H2O + N-Formimidoyl-L-glutamate => Ammonia + N-Formyl-L-glutamate  (cytosol)
   Genes: NP_794902.1

17. N-Formyl-L-glutamate amidohydrolase, EC 3.5.1.68
   H2O + N-Formyl-L-glutamate => Formate + L-Glutamate + 2 H+  (cytosol)
   Genes: NP_795009.1

Genes: NP_793442.1, NP_794193.1, NP_794902.1, NP_794831.1, NP_795005.1, NP_795006.1, NP_794192.1, NP_790045.1, NP_794191.1, NP_795065.1, NP_795068.1, NP_795069.1, NP_792606.1, NP_795008.1, NP_795009.1, NP_794884.1, NP_794885.1, NP_795066.1, NP_790938.1, NP_795001.1